# Thiamine metabolism - Desulfurococcus mucosus
KEGG pathway dmu00730
Organism: Desulfurococcus mucosus (Prokaryotes > Archaea > Thermoproteota > Desulfurococcus)
Derived from the reference map by orthology, which does not show that the pathway is active here.
Only part of this genome's gene assignments is listed here.
Class: Metabolism > Metabolism of cofactors and vitamins

## Thiamine biosynthesis, archaea, AIR (+ NAD+) => TMP/TPP (module M00896, partly present)
(1) Glycine + NAD+ => ADP-5-ethyl-4-methylthiazole-2-carboxylate. Reaction R12026.
(2) ADP-5-ethyl-4-methylthiazole-2-carboxylate => 2-(2-Carboxy-4-methylthiazol-5-yl)ethyl phosphate. Reaction R10711.
(3) New starting compound: Aminoimidazole ribotide => 4-Amino-2-methyl-5-(phosphooxymethyl)pyrimidine. Reaction R03472.
(4) 4-Amino-2-methyl-5-(phosphooxymethyl)pyrimidine => 4-Amino-5-hydroxymethyl-2-methylpyrimidine diphosphate. ATP + 4-Amino-2-methyl-5-(phosphooxymethyl)pyrimidine <=> ADP + 4-Amino-5-hydroxymethyl-2-methylpyrimidine diphosphate (R04509, EC 2.7.4.7). Catalysed by hydroxymethylpyrimidine kinase / phosphomethylpyrimidine kinase / thiamine-phosphate diphosphorylase: Desmu_0544.
(5) 4-Amino-5-hydroxymethyl-2-methylpyrimidine diphosphate + 2-(2-Carboxy-4-methylthiazol-5-yl)ethyl phosphate => Thiamin monophosphate. 4-Amino-5-hydroxymethyl-2-methylpyrimidine diphosphate + 2-(2-Carboxy-4-methylthiazol-5-yl)ethyl phosphate <=> Thiamin monophosphate + Diphosphate + CO2 (R10712, EC 2.5.1.3). Catalysed by hydroxymethylpyrimidine kinase / phosphomethylpyrimidine kinase / thiamine-phosphate diphosphorylase: Desmu_0544.
(6) Thiamin monophosphate => Thiamin diphosphate. ATP + Thiamin monophosphate <=> ADP + Thiamin diphosphate (R00617, EC 2.7.4.16). Catalysed by thiamine-monophosphate kinase: Desmu_0606.

## Thiamine salvage pathway, HMP/HET => TMP (module M00899, partly present)
(1) 5-(2-Hydroxyethyl)-4-methylthiazole => 4-Methyl-5-(2-phosphooxyethyl)thiazole. Reaction R04448.
(2) New starting compound: 4-Amino-5-hydroxymethyl-2-methylpyrimidine => 4-Amino-2-methyl-5-(phosphooxymethyl)pyrimidine. ATP + 4-Amino-5-hydroxymethyl-2-methylpyrimidine <=> ADP + 4-Amino-2-methyl-5-(phosphooxymethyl)pyrimidine (R03471, EC 2.7.1.49). Catalysed by hydroxymethylpyrimidine kinase / phosphomethylpyrimidine kinase / thiamine-phosphate diphosphorylase: Desmu_0544.
(3) 4-Amino-2-methyl-5-(phosphooxymethyl)pyrimidine => 4-Amino-5-hydroxymethyl-2-methylpyrimidine diphosphate. Reaction R04509 (Desmu_0544), as in step 4 of module M00896.
(4) 4-Amino-5-hydroxymethyl-2-methylpyrimidine diphosphate + 4-Methyl-5-(2-phosphooxyethyl)thiazole => Thiamin monophosphate. 4-Amino-5-hydroxymethyl-2-methylpyrimidine diphosphate + 4-Methyl-5-(2-phosphooxyethyl)thiazole <=> Diphosphate + Thiamin monophosphate (R03223, EC 2.5.1.3). Catalysed by hydroxymethylpyrimidine kinase / phosphomethylpyrimidine kinase / thiamine-phosphate diphosphorylase: Desmu_0544.

## Further reactions
Adenylyl-[sulfur-carrier protein] => Thiocarboxy-[sulfur-carrier protein]. [Enzyme]-S-sulfanylcysteine + Adenylyl-[sulfur-carrier protein] + Reduced acceptor <=> AMP + Thiocarboxy-[sulfur-carrier protein] + [Enzyme]-cysteine + Acceptor (R07461, EC 2.8.1.4). Catalysed by tRNA uracil 4-sulfurtransferase: Desmu_0574.
Thiamin diphosphate => Thiamin monophosphate. Thiamin diphosphate + H2O <=> Thiamin monophosphate + Orthophosphate (R00615, EC 3.6.1.15). Catalysed by nucleoside-triphosphatase: Desmu_0863.
Thiamin diphosphate => Thiamin triphosphate. Thiamin diphosphate + ADP <=> Thiamin triphosphate + AMP (R11319, EC 2.7.4.3). Catalysed by adenylate kinase: Desmu_0919.
